Pentose phosphate pathway in Corynebacterium timonense

Class: Carbohydrate degradation. Proteins placed by automatic annotation (unreviewed entries).

Sub-pathway: D-glyceraldehyde 3-phosphate and beta-D-fructose 6-phosphate from D-ribose 5-phosphate and D-xylulose 5-phosphate (non-oxidative stage)
Step 2 of 3: transaldolase (EC 2.2.1.2). Genes: tal (SAMN04488539_0884, A0A1H1NYN6)
  D-sedoheptulose 7-phosphate + D-glyceraldehyde 3-phosphate = D-erythrose 4-phosphate + beta-D-fructose 6-phosphate [RHEA:17053]

Sub-pathway: D-ribulose 5-phosphate from D-glucose 6-phosphate (oxidative stage)
Step 1 of 3: glucose-6-phosphate dehydrogenase (NADP(+)) (EC 1.1.1.49); glucose-6-phosphate dehydrogenase [NAD(P)(+)] (EC 1.1.1.363). Genes: zwf (SAMN04488539_0883, A0A1H1NY28)
  D-glucose 6-phosphate + NADP(+) = 6-phospho-D-glucono-1,5-lactone + NADPH + H(+) [RHEA:15841]
Step 2 of 3: 6-phosphogluconolactonase (EC 3.1.1.31). Genes: pgl (SAMN04488539_0881, A0A1H1NXR5)
  6-phospho-D-glucono-1,5-lactone + H2O = 6-phospho-D-gluconate + H(+) [RHEA:12556]
Step 3 of 3: phosphogluconate dehydrogenase (NADP(+)-dependent, decarboxylating) (EC 1.1.1.44). Genes: SAMN04488539_0966 (A0A1H1PAC8)
  6-phospho-D-gluconate + NADP(+) = D-ribulose 5-phosphate + CO2 + NADPH [RHEA:10116]
